Organism: Methanobacterium congolense. Proteins placed by automatic annotation (unreviewed entries).

Sub-pathway: methane from methyl-coenzyme M
Step 1 of 1: coenzyme-B sulfoethylthiotransferase (EC 2.8.4.1). Genes: mcrA (D2KZW6), mcrG (MCBB_1986, A0A1D3L4I3), mcrB (MCBB_1989, A0A1D3L4I5), mcrA (MCBB_1985, A0A1D3L4K2)
  coenzyme B + methyl-coenzyme M = coenzyme M-coenzyme B heterodisulfide + methane [RHEA:12532]

Pathway: methyl-coenzyme M reduction (one-carbon metabolism) in Methanobacterium congolense.
